A KEGG organism pathway
Organism: Calliphora vicina (urban bluebottle blowfly) (Eukaryotes > Animals > Insects > Diptera)
Derived from the reference map by orthology, which does not show that the pathway is active here.
Only part of this genome's gene assignments is listed here.

[Interactions and regulation (reference wiring, genes placed by orthology)]
- PAN2 binds PAN3.
- pAbp binds Tob.
- pAbp activates PAN3 by binding.
- pAbp activates Pop2.

[Genes]
- Pfk (135962130): 6-phosphofructokinase 1 [K00850; EC 2.7.1.11]
- PNPase (135963540): polyribonucleotide nucleotidyltransferase [K00962; EC 2.7.7.8]
- Eno (135949976): enolase 1/2/3 [K01689; EC 4.2.1.11]
- Trf4-1 (135956252): non-canonical poly(A) RNA polymerase PAPD5/7 [K03514; EC 2.7.7.19]
- Rrp45 (135956745): exosome complex component RRP45 [K03678]
- Rrp4 (135956623): exosome complex component RRP4 [K03679]
- Hsc70-5 (135961792): molecular chaperone DnaK [K04043]
- Hsp60A (135959286): chaperonin GroEL [K04077; EC 5.6.1.7]
- Csl4 (135957231): exosome complex component CSL4 [K07573]
- Cnot4 (135950347): CCR4-NOT transcription complex subunit 4 [K10643; EC 2.3.2.27]
- Ski6 (135952065): exosome complex component RRP41 [K11600]
- PAN2 (135960989): PAB-dependent poly(A)-specific ribonuclease subunit 2 [K12571; EC 3.1.13.4]
- PAN3 (135953199): PAB-dependent poly(A)-specific ribonuclease subunit 3 [K12572]
- Not3 (135952294): CCR4-NOT transcription complex subunit 3 [K12580]
- Pop2 (135955891): CCR4-NOT transcription complex subunit 7/8 [K12581]
- Dcps (135949319): m7GpppX diphosphatase [K12584; EC 3.6.1.59]
- Dis3 (135949343): exosome complex exonuclease DIS3/RRP44 [K12585; EC 3.1.13.-]
- 135949110: exosome complex component MTR3 [K12587]
- Mtr3 (135955233): exosome complex component MTR3 [K12587]
- Rrp42 (135960500): exosome complex component RRP42 [K12589]
- Rrp46 (135964171): exosome complex component RRP46 [K12590]
- Rrp6 (135963306): exosome complex exonuclease RRP6 [K12591; EC 3.1.13.-]
- Rrp47 (135957420): exosome complex protein LRP1 [K12592]
- Mpp6 (135951828): M-phase phosphoprotein 6, animal type [K12593]
- Mtr4 (135950043): ATP-dependent RNA helicase DOB1 [K12598; EC 5.6.2.6]
- tst (135963749): antiviral helicase SKI2 [K12599; EC 5.6.2.6]
- 135960895: superkiller protein 3 [K12600]
- 135948671: WD repeat-containing protein 61 [K12602]
- twin (135964056): CCR4-NOT transcription complex subunit 6 [K12603; EC 3.1.13.4]
- Not1 (135962497): CCR4-NOT transcription complex subunit 1 [K12604]
- Rga (135956450): CCR4-NOT transcription complex subunit 2 [K12605]
- Rcd-1 (135956433): CCR4-NOT transcription complex subunit 9 [K12606]
- Not10 (135948796): CCR4-NOT transcription complex subunit 10 [K12607]
- DCP1 (135960046): mRNA-decapping enzyme 1B [K12611; EC 3.-.-.-]
- me31B (135950149): ATP-dependent RNA helicase DDX6/DHH1 [K12614; EC 5.6.2.7]
- Edc3 (135954666): enhancer of mRNA-decapping protein 3 [K12615]
- Ge-1 (135951752): enhancer of mRNA-decapping protein 4 [K12616]
- Patr-1 (135963249): DNA topoisomerase 2-associated protein PAT1 [K12617]
- pcm (135956269): 5'-3' exoribonuclease 1 [K12618; EC 3.1.13.-]
- Rat1 (135950123): 5'-3' exoribonuclease 2 [K12619; EC 3.1.13.-]
- LSm1 (135961855): U6 snRNA-associated Sm-like protein LSm1 [K12620]
- 135954402: U6 snRNA-associated Sm-like protein LSm2 [K12621]
- LSm3 (135958337): U6 snRNA-associated Sm-like protein LSm3 [K12622]
- 135950303: U6 snRNA-associated Sm-like protein LSm4 [K12623]
- 135963793: U6 snRNA-associated Sm-like protein LSm5 [K12624]
- 135961567: U6 snRNA-associated Sm-like protein LSm6 [K12625]
- LSm7 (135950147): U6 snRNA-associated Sm-like protein LSm7 [K12626]
- 135961762: U6 snRNA-associated Sm-like protein LSm8 [K12627]
- pAbp (135959577): polyadenylate-binding protein [K13126]
- Rhau (135952671): ATP-dependent RNA helicase DHX36 [K14442; EC 5.6.2.6]
- Tob (135956893): protein Tob/BTG [K14443]

The pathway described above: RNA degradation - Calliphora vicina (urban bluebottle blowfly)
KEGG pathway cvj03018
Class: Genetic Information Processing > Folding, sorting and degradation

The correct processing, quality control and turnover of cellular RNA molecules are critical to many aspects in the expression of genetic information. In eukaryotes, two major pathways of mRNA decay exist and both pathways are initiated by poly(A) shortening of the mRNA. In the 5' to 3' pathway, this is followed by decapping which then permits the 5' to 3' exonucleolytic degradation of transcripts. In the 3' to 5' pathway, the exosome, a large multisubunit complex, plays a key role. The exosome exists in archaeal cells, too. In bacteria, endoribonuclease E, a key enzyme involved in RNA decay and processing, organizes a protein complex called degradosome. RNase E or R interacts with the phosphate-dependent exoribonuclease polynucleotide phosphorylase, DEAD-box helicases, and additional factors in the RNA-degrading complex.
